One subsystem of EMBL GEMs Pseudodesulfovibrio aespoeensis Aspo 2, a genome-scale metabolic model of Pseudodesulfovibrio aespoeensis Aspo 2: 10 reactions and 6 genes.
The model file names no subsystems; reactions are grouped by the subsystem or pathway that their identifiers have in BiGG, VMH, KEGG or MetaCyc, so a group may be only a fragment of its pathway.

- N-Acetyl-D-mannosamine + H2O + Phosphoenolpyruvate → N-Acetylneuraminate + Phosphate in the cytosol. N-Acetylneuraminate pyruvate-lyase (EC 2.5.1.56), encoded by WP_013514907.1.
- H2O + Two linked disacharide pentapeptide and tripeptide murein units (uncrosslinked, middle of chain) → D-Alanine + Two linked disacharide tetrapeptide and tripeptide murein units (uncrosslinked, middle of chain) in the periplasm. Murein D,D-carboxypeptidase (murein5p3p) (periplasm) (EC 3.4.16.4), no gene assigned.
- 2 Undecaprenyl-diphospho-N-acetylmuramoyl-(N-acetylglucosamine)-L-ala-D-glu-meso-2,6-diaminopimeloyl-D-ala-D-ala [cytosol] → 2 H+ [cytosol] + 2 Undecaprenyl diphosphate [cytosol] + Two linked disacharide pentapeptide murein units (uncrosslinked, middle of chain) [periplasm]. Murein polymerizing transglycosylase, encoded by WP_013514153.1 or WP_013515676.1 or WP_013516149.1 or (WP_013513095.1 and WP_013516149.1).
- Two linked disacharide pentapeptide murein units (uncrosslinked, middle of chain) → D-Alanine + Two disacharide linked murein units, pentapeptide crosslinked tetrapeptide (A2pm->D-ala) (middle of chain) in the periplasm. Murein crosslinking transpeptidase 1A:(A2pm->D-ala) (periplasm), encoded by WP_013516010.1.
- H2O + Two disacharide linked murein units, pentapeptide crosslinked tetrapeptide (A2pm->D-ala) (middle of chain) → D-Alanine + Two disacharide linked murein units, tetrapeptide corsslinked tetrapeptide (A2pm->D-ala) (middle of chain) in the periplasm. Murein D,D-carboxypeptidase (murein5px4p) (periplasm) (EC 3.4.16.4), no gene assigned.
- Two linked disacharide pentapeptide murein units (uncrosslinked, middle of chain) → D-Alanyl-D-alanine + Two disacharide linked murein units, pentapeptide corsslinked tripeptide (A2pm->A2pm) (middle of chain) in the periplasm. Murein crosslinking transpeptidase 1B:(A2pm->A2pm) (periplasm), encoded by WP_013516010.1.
- H2O + Two disacharide linked murein units, pentapeptide corsslinked tripeptide (A2pm->A2pm) (middle of chain) → D-Alanyl-D-alanine + Two disacharide linked murein units, tripeptide crosslinked tripeptide (A2pm->A2pm) (middle of chain) in the periplasm. Murein L,D-carboxypeptidase (murein5px3p) (periplasm) (EC 3.4.17.13), no gene assigned.
- Undecaprenyl-diphospho-N-acetylmuramoyl-(N-acetylglucosamine)-L-ala-D-glu-meso-2,6-diaminopimeloyl-D-ala-D-ala [cytosol] + Two linked disacharide pentapeptide murein units (uncrosslinked, middle of chain) [periplasm] → H+ [cytosol] + Undecaprenyl diphosphate [cytosol] + Three linked disacharide pentapeptide murein units (uncrosslinked, middle of chain) [periplasm]. Murein polymerizing transglycosylase 2 (three linked units), encoded by WP_013516149.1 or (WP_013513095.1 and WP_013516149.1).
- Three linked disacharide pentapeptide murein units (uncrosslinked, middle of chain) → 2 D-Alanine + Three disacharide linked murein units (pentapeptide crosslinked tetrapeptide (A2pm->D-ala) tetrapeptide corsslinked tetrapeptide (A2pm->D-ala)) (middle of chain) in the periplasm. Murein crosslinking transpeptidase 1A:(A2pm->D-ala) (periplasm), encoded by WP_013516010.1.
- H2O + Three disacharide linked murein units (pentapeptide crosslinked tetrapeptide (A2pm->D-ala) tetrapeptide corsslinked tetrapeptide (A2pm->D-ala)) (middle of chain) → D-Alanine + Three disacharide linked murein units (tetrapeptide crosslinked tetrapeptide (A2pm->D-ala) & tetrapeptide corsslinked tetrapeptide (A2pm->D-ala)) (middle of chain) in the periplasm. Murein D,D-carboxypeptidase (murein5px4px4p) (periplasm) (EC 3.4.16.4), no gene assigned.

Genes: WP_013514907.1, WP_013516010.1, WP_013514153.1, WP_013515676.1, WP_013516149.1, WP_013513095.1

Subsystem: Murein Biosynthesis